Lipid metabolism > phytosterol biosynthesis > phytosterol esterification
Fragaria vesca, MapMan bin assignment (PLAZA 5.0)

Identifier: 5.5.4
Parent bin: Lipid metabolism > phytosterol biosynthesis
Child terms with annotated genes: Lipid metabolism > phytosterol biosynthesis > phytosterol esterification > phospholipid:sterol acyltransferase (1); Lipid metabolism > phytosterol biosynthesis > phytosterol esterification > acyl-CoA:cholesterol acyltransferase (9)

Lipid metabolism > phytosterol biosynthesis > phytosterol esterification > phospholipid:sterol acyltransferase (1):
FvH4_2g20890

Lipid metabolism > phytosterol biosynthesis > phytosterol esterification > acyl-CoA:cholesterol acyltransferase (9):
- FvH4_1g25220
- FvH4_1g26010
- FvH4_2g09840
- FvH4_2g09880
- FvH4_3g00990
- FvH4_3g00991
- FvH4_3g01000
- FvH4_6g44520
- FvH4_7g01920
